Lipoate biosynthesis in Haladaptatus halobius PSR5

Genome GCF_020618475.1 (Euryarchaeota); 2 of 3 orthologous groups present.

- LipA, Lipoate synthase (COG0320; EC 2.8.1.8): LIW51_RS16145 (WP_227375116.1, 312 aa)
- LplA, Lipoate-protein ligase A (COG0095; EC 6.3.1.20): LIW51_RS00475 (WP_227375306.1, 247 aa), LIW51_RS03055 (WP_227375772.1, 269 aa)
Not found in this genome: LipB (COG0321)
